Phenylalanine, tyrosine and tryptophan biosynthesis - Marisediminicola antarctica
KEGG pathway mant00400
Organism: Marisediminicola antarctica (Prokaryotes > Bacteria > Actinomycetota > Marisediminicola)
The steps and any description are KEGG's general ones. This genome's genes are matched to them by orthology.
Class: Metabolism > Amino acid metabolism

Shikimate pathway, phosphoenolpyruvate + erythrose-4P => chorismate (module M00022, partly present):
1. Phosphoenolpyruvate + D-Erythrose 4-phosphate => 2-Dehydro-3-deoxy-D-arabino-heptonate 7-phosphate. Phosphoenolpyruvate + D-Erythrose 4-phosphate + H2O <=> 2-Dehydro-3-deoxy-D-arabino-heptonate 7-phosphate + Orthophosphate (R01826, EC 2.5.1.54). Catalysed by 3-deoxy-7-phosphoheptulonate synthase: BHD05_11660.
2. 2-Dehydro-3-deoxy-D-arabino-heptonate 7-phosphate => 3-Dehydroquinate. 2-Dehydro-3-deoxy-D-arabino-heptonate 7-phosphate <=> 3-Dehydroquinate + Orthophosphate (R03083, EC 4.2.3.4). Catalysed by 3-dehydroquinate synthase: BHD05_10365.
3. 3-Dehydroquinate <=> 3-Dehydroshikimate. 3-Dehydroquinate <=> 3-Dehydroshikimate + H2O (R03084, EC 4.2.1.10). Catalysed by 3-dehydroquinate dehydratase II: BHD05_10370.
4. 3-Dehydroshikimate <=> Shikimate. Reaction R02413. No gene is listed for this step.
5. Shikimate => Shikimate 3-phosphate. ATP + Shikimate <=> ADP + Shikimate 3-phosphate (R02412, EC 2.7.1.71). Catalysed by shikimate kinase: BHD05_10360.
6. Shikimate 3-phosphate <=> 5-O-(1-Carboxyvinyl)-3-phosphoshikimate. Phosphoenolpyruvate + Shikimate 3-phosphate <=> Orthophosphate + 5-O-(1-Carboxyvinyl)-3-phosphoshikimate (R03460, EC 2.5.1.19). Catalysed by 3-phosphoshikimate 1-carboxyvinyltransferase: BHD05_07545.
7. 5-O-(1-Carboxyvinyl)-3-phosphoshikimate => Chorismate. 5-O-(1-Carboxyvinyl)-3-phosphoshikimate <=> Chorismate + Orthophosphate (R01714, EC 4.2.3.5). Catalysed by chorismate synthase: BHD05_10355.

Tryptophan biosynthesis, chorismate => tryptophan (module M00023, partly present):
1. Chorismate => Anthranilate. Chorismate + Ammonia <=> Anthranilate + Pyruvate + H2O (R00985, EC 4.1.3.27). Catalysed by anthranilate synthase component I: BHD05_10515. Alternatively: Chorismate + L-Glutamine <=> Anthranilate + Pyruvate + L-Glutamate (R00986, EC 4.1.3.27). Catalysed by anthranilate synthase component I: BHD05_10515.
2. Anthranilate <=> N-(5-Phospho-D-ribosyl)anthranilate. N-(5-Phospho-D-ribosyl)anthranilate + Diphosphate <=> Anthranilate + 5-Phospho-alpha-D-ribose 1-diphosphate (R01073, EC 2.4.2.18). Catalysed by anthranilate phosphoribosyltransferase: BHD05_11460.
3. N-(5-Phospho-D-ribosyl)anthranilate <=> 1-(2-Carboxyphenylamino)-1-deoxy-D-ribulose 5-phosphate (R03509, EC 5.3.1.24). Catalysed by phosphoribosyl isomerase A: BHD05_13015.
4. 1-(2-Carboxyphenylamino)-1-deoxy-D-ribulose 5-phosphate <=> Indoleglycerol phosphate. 1-(2-Carboxyphenylamino)-1-deoxy-D-ribulose 5-phosphate <=> Indoleglycerol phosphate + CO2 + H2O (R03508, EC 4.1.1.48). Catalysed by indole-3-glycerol phosphate synthase: BHD05_10530.
5. Indoleglycerol phosphate <=> L-Tryptophan. L-Serine + Indoleglycerol phosphate <=> L-Tryptophan + D-Glyceraldehyde 3-phosphate + H2O (R02722, EC 4.2.1.20). Catalysed by tryptophan synthase alpha chain: BHD05_10540; tryptophan synthase beta chain: BHD05_10535.

Phenylalanine biosynthesis, chorismate => phenylpyruvate => phenylalanine (module M00024, partly present):
1. Chorismate <=> Prephenate (R01715, EC 5.4.99.5). Catalysed by chorismate mutase: BHD05_02945.
2. Prephenate => Phenylpyruvate. Prephenate <=> Phenylpyruvate + H2O + CO2 (R01373, EC 4.2.1.51). Catalysed by prephenate dehydratase: BHD05_01085.
3. Phenylpyruvate <=> L-Phenylalanine. L-Phenylalanine + 2-Oxoglutarate <=> Phenylpyruvate + L-Glutamate (R00694, EC 2.6.1.1, 2.6.1.9). Catalysed by aspartate aminotransferase: BHD05_00730; histidinol-phosphate aminotransferase: BHD05_02065, BHD05_13030.

Tyrosine biosynthesis, chorismate => HPP => tyrosine (module M00025, partly present):
1. Chorismate <=> Prephenate. Reaction R01715 (BHD05_02945), as in step 1 of module M00024.
2. Prephenate <=> 3-(4-Hydroxyphenyl)pyruvate. Prephenate + NAD+ <=> 3-(4-Hydroxyphenyl)pyruvate + CO2 + NADH + H+ (R01728, EC 1.3.1.12). Catalysed by prephenate dehydrogenase: BHD05_12805.
3. 3-(4-Hydroxyphenyl)pyruvate <=> L-Tyrosine. L-Tyrosine + 2-Oxoglutarate <=> 3-(4-Hydroxyphenyl)pyruvate + L-Glutamate (R00734, EC 2.6.1.1, 2.6.1.9). Catalysed by aspartate aminotransferase: BHD05_00730; histidinol-phosphate aminotransferase: BHD05_02065, BHD05_13030.

Further reactions:
L-Arogenate => L-Phenylalanine. L-Arogenate <=> L-Phenylalanine + H2O + CO2 (R00691, EC 4.2.1.51). Catalysed by prephenate dehydratase: BHD05_01085.
Indoleglycerol phosphate <=> Indole. Indoleglycerol phosphate <=> Indole + D-Glyceraldehyde 3-phosphate (R02340, EC 4.2.1.20). Catalysed by tryptophan synthase alpha chain: BHD05_10540; tryptophan synthase beta chain: BHD05_10535.
Indole => L-Tryptophan. L-Serine + Indole <=> L-Tryptophan + H2O (R00674, EC 4.2.1.20). Catalysed by tryptophan synthase alpha chain: BHD05_10540; tryptophan synthase beta chain: BHD05_10535.
